Fatty acid and lipid metabolism

Organism: Zea mays ver5
Source: Plant Reactome R-ZMY-3906998; GO: lipid metabolic process (GO:0006629)

Inferred computationally, by protein orthology, from the curated rice pathway; names of forms and residue numbers follow that pathway's proteins.

Part of: Metabolism and regulation
Contains the pathways:
- Choline biosynthesis I (followed by: Choline biosynthesis III)
- Choline biosynthesis III
- Acyl-CoA synthetase pathway
- Cholesterol biosynthesis I
- Cholesterol biosynthesis II (via 24,25-dihydrolanosterol)
- Cholesterol biosynthesis III (via desmosterol)
- Glycolipid desaturation
- Lipid-A-precursor biosynthesis
- Cardiolipin biosynthesis
- Phospholipid biosynthesis I
- Sphingolipid metabolism

Genes (sub-pathways included) (87): Zm00001eb011640, Zm00001eb012980, Zm00001eb013340, Zm00001eb021510, Zm00001eb023770, Zm00001eb025080, Zm00001eb025170, Zm00001eb032500, Zm00001eb059630, Zm00001eb061440, Zm00001eb075800, Zm00001eb085250, Zm00001eb093590, Zm00001eb097160, Zm00001eb098040, Zm00001eb099650, Zm00001eb100060, Zm00001eb103650, Zm00001eb103990, Zm00001eb109800, Zm00001eb111980, Zm00001eb115270, Zm00001eb122860, Zm00001eb139850, Zm00001eb141610, Zm00001eb150880, Zm00001eb151100, Zm00001eb151440, Zm00001eb152600, Zm00001eb153480, Zm00001eb154820, Zm00001eb155940, Zm00001eb163200, Zm00001eb164330, Zm00001eb166180, Zm00001eb167610, Zm00001eb169810, Zm00001eb172180, Zm00001eb181690, Zm00001eb186450, Zm00001eb188220, Zm00001eb188990, Zm00001eb194970, Zm00001eb195860, Zm00001eb201760, Zm00001eb212630, Zm00001eb220920, Zm00001eb224960, Zm00001eb230240, Zm00001eb233270, Zm00001eb243180, Zm00001eb251870, Zm00001eb252730, Zm00001eb253380, Zm00001eb278650, Zm00001eb283150, Zm00001eb292040, Zm00001eb293970, Zm00001eb294690, Zm00001eb295120, Zm00001eb300860, Zm00001eb313980, Zm00001eb323170, Zm00001eb326120, Zm00001eb331700, Zm00001eb334070, Zm00001eb334120, Zm00001eb336760, Zm00001eb337610, Zm00001eb343120, Zm00001eb352530, Zm00001eb360800, Zm00001eb362010, Zm00001eb362570, Zm00001eb363730, Zm00001eb369390, Zm00001eb370580, Zm00001eb386300, Zm00001eb393370, Zm00001eb396350, Zm00001eb397050, Zm00001eb397260, Zm00001eb398050, Zm00001eb407800, Zm00001eb409700, Zm00001eb415600, Zm00001eb442020